One subsystem of EMBL GEMs Virgibacillus soli PL205, a genome-scale metabolic model of Virgibacillus soli PL205: 97 reactions and 92 genes.
The model file names no subsystems; reactions are grouped by the subsystem or pathway that their identifiers have in BiGG, VMH, KEGG or MetaCyc, so a group may be only a fragment of its pathway.

1. 4-amino-4-deoxychorismate synthase, EC 2.6.1.85
   Chorismate + L-Glutamine -> 4-amino-4-deoxychorismate + L-Glutamate  (cytosol)
   Genes: WP_057987392.1 and WP_057987393.1

2. 4-aminobenzoate synthase, EC 4.1.3.38
   4-amino-4-deoxychorismate -> 4-Aminobenzoate + H+ + Pyruvate  (cytosol)
   Genes: WP_057987395.1 or WP_057989167.1

3. 1-deoxy-D-xylulose 5-phosphate synthase, EC 2.2.1.7
   Glyceraldehyde 3-phosphate + H+ + Pyruvate -> CO2 + 1-deoxy-D-xylulose 5-phosphate  (cytosol)
   Genes: WP_057989598.1

4. 1-deoxy-D-xylulose reductoisomerase, EC 1.1.1.267
   1-deoxy-D-xylulose 5-phosphate + H+ + NADPH -> 2-C-methyl-D-erythritol 4-phosphate + NADP+  (cytosol)
   Genes: WP_057986585.1

5. 2-C-methyl-D-erythritol 4-phosphate cytidylyltransferase, EC 2.7.7.60
   2-C-methyl-D-erythritol 4-phosphate + CTP + H+ -> 4-(cytidine 5'-diphospho)-2-C-methyl-D-erythritol + Diphosphate  (cytosol)
   Genes: WP_057982504.1 or WP_057985487.1

6. 4-(cytidine 5'-diphospho)-2-C-methyl-D-erythritol kinase, EC 2.7.1.148
   4-(cytidine 5'-diphospho)-2-C-methyl-D-erythritol + ATP -> 2-phospho-4-(cytidine 5'-diphospho)-2-C-methyl-D-erythritol + ADP + H+  (cytosol)
   Genes: WP_057987677.1

7. 2-C-methyl-D-erythritol 2,4-cyclodiphosphate synthase, EC 4.6.1.12
   2-phospho-4-(cytidine 5'-diphospho)-2-C-methyl-D-erythritol -> 2-C-methyl-D-erythritol 2,4-cyclodiphosphate + CMP  (cytosol)
   Genes: WP_057985490.1

8. 2C-methyl-D-erythritol 2,4 cyclodiphosphate dehydratase
   2-C-methyl-D-erythritol 2,4-cyclodiphosphate + NADH -> 1-hydroxy-2-methyl-2-(E)-butenyl 4-diphosphate + H2O + NAD+  (cytosol)
   Genes: WP_057983119.1

9. 1-hydroxy-2-methyl-2-(E)-butenyl 4-diphosphate reductase (dmpp), EC 1.17.1.2
   H+ + 1-hydroxy-2-methyl-2-(E)-butenyl 4-diphosphate + NADH -> Dimethylallyl diphosphate + H2O + NAD+  (cytosol)
   Genes: WP_057983096.1 or WP_057989243.1

10. Dimethylallyltranstransferase, EC 2.5.1.1
   Dimethylallyl diphosphate + Isopentenyl diphosphate -> Geranyl diphosphate + Diphosphate  (cytosol)
   Genes: WP_057983284.1

11. Geranyltranstransferase, EC 2.5.1.10
   Geranyl diphosphate + Isopentenyl diphosphate -> Farnesyl diphosphate + Diphosphate  (cytosol)
   Genes: WP_057983284.1

12. Octaprenyl pyrophosphate synthase, EC 2.5.1.90
   Farnesyl diphosphate + 5 Isopentenyl diphosphate -> All-trans-Octaprenyl diphosphate + 5 Diphosphate  (cytosol)

13. 1,4-dihydroxy-2-naphthoate octaprenyltransferase
   1,4-Dihydroxy-2-naphthoate + All-trans-Octaprenyl diphosphate -> 2-Demethylmenaquinone 8 + CO2 + H+ + Diphosphate  (cytosol)

14. S-adenosylmethione:2-demethylmenaquinone methyltransferase
   2-Demethylmenaquinone 8 + S-Adenosyl-L-methionine -> S-Adenosyl-L-homocysteine + H+ + Menaquinone 8  (cytosol)
   Genes: WP_057988095.1

15. Isopentenyl-diphosphate D-isomerase, EC 5.3.3.2
   Isopentenyl diphosphate <-> Dimethylallyl diphosphate  (cytosol)
   Genes: WP_057984554.1

16. 1-hydroxy-2-methyl-2-(E)-butenyl 4-diphosphate reductase (ipdp), EC 1.17.1.2
   H+ + 1-hydroxy-2-methyl-2-(E)-butenyl 4-diphosphate + NADH -> H2O + Isopentenyl diphosphate + NAD+  (cytosol)
   Genes: WP_057983096.1 or WP_057989243.1

17. Dihydrofolate synthase, EC 6.3.2.17
   ATP + Dihydropteroate + L-Glutamate -> ADP + 7,8-Dihydrofolate + H+ + Phosphate  (cytosol)
   Genes: WP_057986883.1

18. Dihydrofolate reductase, EC 1.5.1.3
   7,8-Dihydrofolate + H+ + NADPH <-> NADP+ + 5,6,7,8-Tetrahydrofolate  (cytosol)
   Genes: WP_057986386.1 or WP_057988162.1

19. Glutamyl-tRNA synthetase, EC 6.1.1.24
   ATP + L-Glutamate + TRNA (Glu) -> AMP + L-Glutamyl-tRNA(Glu) + Diphosphate  (cytosol)
   Genes: WP_057985493.1

20. Glutamyl-tRNA reductase, EC 1.2.1.70
   L-Glutamyl-tRNA(Glu) + H+ + NADPH -> L-Glutamate 1-semialdehyde + NADP+ + TRNA (Glu)  (cytosol)
   Genes: WP_057986903.1

21. Glutamate-1-semialdehyde aminotransferase, EC 5.4.3.8
   L-Glutamate 1-semialdehyde <-> 5-Amino-4-oxopentanoate  (cytosol)
   Genes: WP_057986893.1 or WP_057989183.1

22. Porphobilinogen synthase, EC 4.2.1.24
   2 5-Amino-4-oxopentanoate -> H+ + 2 H2O + Porphobilinogen  (cytosol)
   Genes: WP_057986895.1

23. Hydroxymethylbilane synthase, EC 4.3.1.8
   H2O + 4 Porphobilinogen -> Hydroxymethylbilane + 4 Ammonium  (cytosol)
   Genes: WP_057986899.1

24. Uroporphyrinogen-III synthase, EC 4.2.1.75
   Hydroxymethylbilane -> H2O + Uroporphyrinogen III  (cytosol)
   Genes: WP_057986897.1

25. Uroporphyrinogen methyltransferase, EC 2.1.1.107
   2 S-Adenosyl-L-methionine + Uroporphyrinogen III -> 2 S-Adenosyl-L-homocysteine + Dihydrosirohydrochlorin + H+  (cytosol)
   Genes: WP_057986897.1

26. Sirohydrochlorin dehydrogenase (NAD), EC 1.3.1.76
   Dihydrosirohydrochlorin + NAD+ -> H+ + NADH + Sirohydrochlorin  (cytosol)
   Genes: WP_057989357.1

27. Sirohydrochlorin ferrochelatase, EC 4.99.1.4
   Fe2+ + Sirohydrochlorin -> 3 H+ + Siroheme  (cytosol)
   Genes: WP_057989357.1

28. Uroporphyrinogen decarboxylase (uroporphyrinogen III), EC 4.1.1.37
   4 H+ + Uroporphyrinogen III -> 4 CO2 + Coproporphyrinogen III  (cytosol)
   Genes: WP_057981531.1

29. Coproporphyrinogen oxidase (O2 required), EC 1.3.3.3
   Coproporphyrinogen III + 2 H+ + O2 -> 2 CO2 + 2 H2O + Protoporphyrinogen IX  (cytosol)
   Genes: WP_057983022.1

30. Protoporphyrinogen oxidase (aerobic), EC 1.3.3.4
   1.5 O2 + Protoporphyrinogen IX -> 3 H2O + Protoporphyrin  (cytosol)
   Genes: WP_057981533.1 or WP_057982656.1

31. Ferrochelatase, EC 4.99.1.1
   Fe2+ + Protoporphyrin -> 2 H+ + Protoheme  (cytosol)

32. S-adenosylmethione:2-demthylmenaquinole methyltransferase (menaquinone 8), EC 2.1.1.163
   2-Demethylmenaquinol 8 + S-Adenosyl-L-methionine -> S-Adenosyl-L-homocysteine + H+ + Menaquinol 8  (cytosol)
   Genes: WP_057985132.1 or WP_057988095.1

33. Aspartate 1-decarboxylase, EC 4.1.1.15
   L-Aspartate + H+ -> Beta-Alanine + CO2  (cytosol)
   Genes: WP_057988237.1

34. Pantothenate synthase, EC 6.3.2.1
   Beta-Alanine + ATP + (R)-Pantoate -> AMP + H+ + (R)-Pantothenate + Diphosphate  (cytosol)
   Genes: WP_057988239.1

35. Pantothenate kinase, EC 2.7.1.33
   ATP + (R)-Pantothenate -> D-4'-Phosphopantothenate + ADP + H+  (cytosol)
   Genes: WP_057984887.1 or WP_057987721.1

36. L-aspartate oxidase, EC 1.4.3.16
   L-Aspartate + O2 -> H+ + Hydrogen peroxide + Iminoaspartate  (cytosol)
   Genes: WP_057988448.1

37. Quinolinate synthase, EC 2.5.1.72
   Dihydroxyacetone phosphate + Iminoaspartate -> 2 H2O + Phosphate + Quinolinate  (cytosol)
   Genes: WP_057988444.1

38. Nicotinate-nucleotide diphosphorylase (carboxylating), EC 2.4.2.19
   2 H+ + 5-Phospho-alpha-D-ribose 1-diphosphate + Quinolinate -> CO2 + Nicotinate D-ribonucleotide + Diphosphate  (cytosol)
   Genes: WP_057988446.1

39. Biotin synthase, EC 2.8.1.6
   Dethiobiotin + 2 Sulfur <-> Biotin + Hydrogen sulfide  (cytosol)

40. Cyclic pyranopterin monophosphate synthase, EC 4.1.99.18
   GTP + H2O -> Cyclic pyranopterin monophosphate + Diphosphate  (cytosol)

41. Molybdopterin synthase
   Cyclic pyranopterin monophosphate + Cu2+ + 2 MoaD Protein with thiocarboxylate -> 5 H+ + 2 MoaD Protein with carboxylate + Molybdopterin  (cytosol)
   Genes: WP_057982725.1 and WP_057982727.1

42. Molybdopterin synthase sulfurylase
   ATP + H+ + MoaD Protein with carboxylate -> MoaD Protein with bound AMP + Diphosphate  (cytosol)
   Genes: WP_057986812.1

43. MoaD sulfuration (nadh, assumed)
   IscS with bound sulfur + MoaD Protein with bound AMP + NADH -> AMP + IscS sulfur acceptor protein + MoaD Protein with thiocarboxylate + NAD+  (cytosol)
   Genes: WP_057982725.1 and WP_057989159.1

44. ISC Cysteine desulfuration
   L-Cysteine + IscS sulfur acceptor protein -> L-Alanine + IscS with bound sulfur  (cytosol)
   Genes: WP_057989159.1

45. Molybdopterin adenylyltransferase, EC 2.7.7.75
   ATP + H+ + Molybdopterin -> Adenylated molybdopterin + Diphosphate  (cytosol)
   Genes: WP_057985230.1

46. Bis-molybdenum cofactor synthase
   Molybdenum cofactor + Adenylated molybdopterin -> AMP + Bis-molybdenum cofactor + Cu2+  (cytosol)
   Genes: WP_057989317.1

47. Bis-molybdopterin guanine dinucleotide synthase (single GDP)
   Bis-molybdenum cofactor + GTP + H+ -> Bis-molybdopterin mono-guanine dinucleotide + Diphosphate  (cytosol)
   Genes: WP_057982729.1

48. Bis-molybdopterin guanine dinucleotide synthase
   Bis-molybdopterin mono-guanine dinucleotide + GTP + H+ -> Bis-molybdopterin guanine dinucleotide + Diphosphate  (cytosol)
   Genes: WP_057982729.1

49. Molybdenum cofactor synthase
   2 H+ + Molybdate + Adenylated molybdopterin -> AMP + Cu2+ + H2O + Molybdenum cofactor  (cytosol)
   Genes: WP_057989317.1

50. 3,4-Dihydroxy-2-butanone-4-phosphate synthase, EC 4.1.99.12
   D-Ribulose 5-phosphate -> 3,4-dihydroxy-2-butanone 4-phosphate + Formate + H+  (cytosol)
   Genes: WP_057982063.1

51. Riboflavin synthase, EC 2.5.1.78
   4-(1-D-Ribitylamino)-5-aminouracil + 3,4-dihydroxy-2-butanone 4-phosphate -> 6,7-Dimethyl-8-(1-D-ribityl)lumazine + 2 H2O + Phosphate  (cytosol)
   Genes: WP_057982065.1 or (WP_057982061.1 and WP_057982065.1)

52. Riboflavin synthase, EC 2.5.1.9
   2 6,7-Dimethyl-8-(1-D-ribityl)lumazine -> 4-(1-D-Ribitylamino)-5-aminouracil + Riboflavin  (cytosol)
   Genes: WP_057982065.1 or (WP_057982061.1 and WP_057982065.1)

53. Riboflavin kinase, EC 2.7.1.26
   ATP + Riboflavin -> ADP + FMN + H+  (cytosol)
   Genes: WP_057986562.1

54. FMN adenylyltransferase, EC 2.7.7.2
   ATP + FMN + H+ -> FAD + Diphosphate  (cytosol)
   Genes: WP_057986562.1

55. FMN reductase, EC 1.5.1.42
   FMN + H+ + NADH -> Reduced FMN + NAD+  (cytosol)
   Genes: WP_057984119.1 or WP_057986424.1

56. FMN reductase, EC 1.5.1.39
   FMN + H+ + NADPH -> Reduced FMN + NADP+  (cytosol)
   Genes: WP_057984119.1

57. GDP diphosphokinase, EC 2.7.6.5
   ATP + GDP -> AMP + H+ + Guanosine 3',5'-bis(diphosphate)  (cytosol)
   Genes: WP_057987597.1

58. Guanosine-3',5'-bis(diphosphate) 3'-diphosphatase, EC 3.1.7.2
   H2O + Guanosine 3',5'-bis(diphosphate) -> GDP + Diphosphate  (cytosol)
   Genes: WP_057987597.1

59. Glutathione oxidoreductase, EC 1.8.1.7
   Oxidized glutathione + H+ + NADPH <-> 2 Reduced glutathione + NADP+  (cytosol)

60. GTP cyclohydrolase I, EC 3.5.4.16
   GTP + H2O -> 2-Amino-4-hydroxy-6-(erythro-1,2,3-trihydroxypropyl)dihydropteridine triphosphate + Formate + H+  (cytosol)
   Genes: WP_057981795.1 or WP_057987457.1

61. Dihydroneopterin triphosphate pyrophosphatase, EC 3.6.1.67
   2-Amino-4-hydroxy-6-(erythro-1,2,3-trihydroxypropyl)dihydropteridine triphosphate + H2O -> Dihydroneopterin monophosphate + H+ + Diphosphate  (cytosol)
   Genes: WP_057986135.1 or WP_057986380.1 or WP_057988023.1 or WP_057989217.1

62. Dihydroneopterin monophosphate dephosphorylase, EC 3.6.1.-
   Dihydroneopterin monophosphate + H2O -> Dihydroneopterin + Phosphate  (cytosol)
   Genes: WP_057983922.1 or WP_057986135.1 or WP_057986176.1 or WP_057989217.1

63. GTP cyclohydrolase II (25drapp), EC 3.5.4.25
   GTP + 3 H2O -> 2,5-Diamino-6-(ribosylamino)-4-(3H)-pyrimidinone 5'-phosphate + Formate + 2 H+ + Diphosphate  (cytosol)
   Genes: WP_057982063.1

64. Diaminohydroxyphosphoribosylaminopryrimidine deaminase (25drapp), EC 3.5.4.26
   2,5-Diamino-6-(ribosylamino)-4-(3H)-pyrimidinone 5'-phosphate + H+ + H2O -> 5-Amino-6-(5'-phosphoribosylamino)uracil + Ammonium  (cytosol)

65. 5-amino-6-(5-phosphoribosylamino)uracil reductase, EC 1.1.1.193
   5-Amino-6-(5'-phosphoribosylamino)uracil + H+ + NADPH -> 5-Amino-6-(5'-phosphoribitylamino)uracil + NADP+  (cytosol)
   Genes: WP_057982226.1

66. Pyrimidine phosphatase, EC 3.1.3.-
   5-Amino-6-(5'-phosphoribitylamino)uracil + H2O -> 4-(1-D-Ribitylamino)-5-aminouracil + Phosphate  (cytosol)

67. GTP diphosphokinase, EC 2.7.6.5
   ATP + GTP -> AMP + Guanosine 3'-diphosphate 5'-triphosphate + H+  (cytosol)
   Genes: WP_057982266.1 or WP_057986820.1

68. Guanosine 3'-diphosphate 5'-triphosphate 3'-diphosphatase, EC 3.1.7.2
   Guanosine 3'-diphosphate 5'-triphosphate + H2O -> GTP + Diphosphate  (cytosol)
   Genes: WP_057987597.1

69. Hydroxyethylthiazole kinase, EC 2.7.1.50
   4-Methyl-5-(2-hydroxyethyl)-thiazole + ATP -> 4-Methyl-5-(2-phosphoethyl)-thiazole + ADP + H+  (cytosol)
   Genes: WP_057985355.1

70. Thiamine-phosphate diphosphorylase, EC 2.5.1.3
   2-Methyl-4-amino-5-hydroxymethylpyrimidine diphosphate + 4-Methyl-5-(2-phosphoethyl)-thiazole + H+ -> Diphosphate + Thiamin monophosphate  (cytosol)
   Genes: WP_082881459.1 or WP_083492384.1

71. Thiamine-phosphate kinase, EC 2.7.4.16
   ATP + Thiamin monophosphate -> ADP + Thiamine diphosphate  (cytosol)

72. Thiamin pyrophosphatase, EC 3.6.1.15
   H2O + Thiamine diphosphate -> H+ + Phosphate + Thiamin monophosphate  (cytosol)
   Genes: WP_057982185.1

73. Acidphosphatase, EC 3.1.3.2
   2 H2O + Thiamine diphosphate -> H+ + 2 Phosphate + Thiamin  (cytosol)

74. Hydroxymethylpyrimidine kinase (ATP), EC 2.7.1.49
   4-Amino-5-hydroxymethyl-2-methylpyrimidine + ATP -> 4-Amino-2-methyl-5-phosphomethylpyrimidine + ADP + H+  (cytosol)
   Genes: WP_057982742.1 or WP_057985357.1

75. Phosphomethylpyrimidine kinase, EC 2.7.4.7
   4-Amino-2-methyl-5-phosphomethylpyrimidine + ATP -> 2-Methyl-4-amino-5-hydroxymethylpyrimidine diphosphate + ADP  (cytosol)
   Genes: WP_057982742.1 or WP_057985357.1

76. 2-Methyl-4-amino-5-hydroxymethylpyrimidine diphosphatase
   2-Methyl-4-amino-5-hydroxymethylpyrimidine diphosphate + H2O -> 4-Amino-2-methyl-5-phosphomethylpyrimidine + H+ + Phosphate  (cytosol)
   Genes: WP_057982185.1 or WP_057982771.1

77. Isochorismate synthase, EC 5.4.4.2
   Chorismate <-> Isochorismate  (cytosol)
   Genes: WP_057982217.1

78. 3-methyl-2-oxobutanoate hydroxymethyltransferase, EC 2.1.2.11
   3-Methyl-2-oxobutanoate + H2O + 5,10-Methylenetetrahydrofolate -> 2-Dehydropantoate + 5,6,7,8-Tetrahydrofolate  (cytosol)
   Genes: WP_057988241.1

79. 2-dehydropantoate 2-reductase, EC 1.1.1.169
   2-Dehydropantoate + H+ + NADPH -> NADP+ + (R)-Pantoate  (cytosol)
   Genes: WP_082881505.1

80. NAD diphosphatase, EC 3.6.1.9
   H2O + NAD+ -> AMP + 2 H+ + NMN  (cytosol)
   Genes: WP_057985145.1 or WP_057985389.1

81. Nicotinamide-nucleotide adenylyltransferase, EC 2.7.7.18
   ATP + H+ + NMN -> NAD+ + Diphosphate  (cytosol)
   Genes: WP_057981638.1 or WP_057982996.1

82. NAD kinase, EC 2.7.1.23
   ATP + NAD+ -> ADP + H+ + NADP+  (cytosol)
   Genes: WP_057982268.1

83. NAD synthase (nh3), EC 6.3.1.5
   ATP + Deamino-NAD+ + Ammonium -> AMP + H+ + NAD+ + Diphosphate  (cytosol)
   Genes: WP_057983448.1 or WP_057987209.1

84. Nicotinamidase, EC 3.5.1.19
   H2O + Nicotinamide -> Nicotinate + Ammonium  (cytosol)
   Genes: WP_057987205.1

85. Phosphopantothenoylcysteine decarboxylase, EC 4.1.1.36
   N-((R)-4-Phosphopantothenoyl)-L-cysteine + H+ -> CO2 + Pantetheine 4'-phosphate  (cytosol)
   Genes: WP_082881275.1

86. Pantetheine-phosphate adenylyltransferase, EC 2.7.7.3
   ATP + H+ + Pantetheine 4'-phosphate -> Dephospho-CoA + Diphosphate  (cytosol)
   Genes: WP_057985797.1

87. Dephospho-CoA kinase, EC 2.7.1.24
   ATP + Dephospho-CoA -> ADP + CoA + H+  (cytosol)
   Genes: WP_057985168.1

88. Ribosylnicotinamide kinase, EC 2.7.1.22
   ATP + N Ribosylnicotinamide C11H15N2O5 -> ADP + H+ + NMN  (cytosol)
   Genes: WP_057984468.1

89. O-succinylbenzoate-CoA synthase, EC 4.2.1.113
   2-Succinyl-6-hydroxy-2,4-cyclohexadiene-1-carboxylate -> H2O + O-Succinylbenzoate  (cytosol)
   Genes: WP_057982208.1

90. O-succinylbenzoate-CoA ligase, EC 6.2.1.26
   ATP + CoA + O-Succinylbenzoate -> AMP + Diphosphate + O-Succinylbenzoyl-CoA  (cytosol)
   Genes: WP_057982210.1

91. Naphthoate synthase, EC 4.1.3.36
   O-Succinylbenzoyl-CoA -> CoA + 1,4-Dihydroxy-2-naphthoate  (cytosol)
   Genes: WP_057982211.1

92. Hypothetical enyme, EC 3.1.3.74
   H2O + Pyridoxamine 5'-phosphate -> Phosphate + Pyridoxamine  (cytosol)
   Genes: WP_057984221.1

93. Pyridoxamine kinase, EC 2.7.1.35
   ATP + Pyridoxamine -> ADP + H+ + Pyridoxamine 5'-phosphate  (cytosol)

94. Pyridoxine 5-phosphate phosphatase, EC 3.1.3.74
   H2O + Pyridoxine 5'-phosphate -> Phosphate + Pyridoxine  (cytosol)
   Genes: WP_057981777.1 or WP_057984221.1

95. Pyridoxine kinase, EC 2.7.1.35
   ATP + Pyridoxine -> ADP + H+ + Pyridoxine 5'-phosphate  (cytosol)

96. Pyridoxal kinase, EC 2.7.1.35
   ATP + Pyridoxal -> ADP + H+ + Pyridoxal 5'-phosphate  (cytosol)

97. Pyridoxal 5-phosphate phosphatase, EC 3.1.3.74
   H2O + Pyridoxal 5'-phosphate -> Phosphate + Pyridoxal  (cytosol)
   Genes: WP_057981777.1 or WP_057982771.1 or WP_057984221.1 or WP_083492374.1

Subsystem: Cofactor and Prosthetic Group Biosynthesis